cGMP-PKG signaling pathway - Phocoena sinus (vaquita)
KEGG pathway psiu04022
Organism: Phocoena sinus (vaquita) (Eukaryotes > Animals > Mammals > Artiodactyla)
Genes are placed on KEGG's reference pathway by orthology. The organism may not use every step.
Class: Environmental Information Processing > Signal transduction

Cyclic GMP (cGMP) is the intracellular second messenger that mediates the action of nitric oxide (NO) and natriuretic peptides (NPs), regulating a broad array of physiologic processes. The elevated intracellular cGMP level exerts its physiological action through two forms of cGMP-dependent protein kinase (PKG), cGMP-regulated phosphodiesterases (PDE2, PDE3) and cGMP-gated cation channels, among which PKGs might be the primary mediator. PKG1 isoform-specific activation of established substrates leads to reduction of cytosolic calcium concentration and/or decrease in the sensitivity of myofilaments to Ca2+ (Ca2+-desensitization), resulting in smooth muscle relaxation. In cardiac myocyte, PKG directly phosphorylates a member of the transient potential receptor canonical channel family, TRPC6, suppressing this nonselective ion channel's Ca2+ conductance, G-alpha-q agonist-induced NFAT activation, and myocyte hypertrophic responses. PKG also opens mitochondrial ATP-sensitive K+ (mitoKATP) channels and subsequent release of ROS triggers cardioprotection.

## Interactions and regulation (reference wiring, genes placed by orthology)
Key: -> activation, -| inhibition, => induced expression, =| repressed expression, --- binding, -+- dissociation, ..> indirect effect, -/- lost interaction, ... state change.
AGTR1 group (AGTR1, EDNRA, EDNRB, ADRA1A, ADRA1B, ADRA1D, ADRA2A, ADRA2B, ADRA2C) -> GNAQ/GNA11; GNA12/GNA13
AGTR1 group -> TRPC6 (indirect effect)
GNAQ/GNA11 -> PLCB2 group (PLCB2, PLCB1, PLCB4, PLCB3)
PLCB2 group -> D-myo-Inositol 1,4,5-trisphosphate
D-myo-Inositol 1,4,5-trisphosphate -> ITPR1/ITPR2/ITPR3
GNA12/GNA13 -> RHOA (indirect effect)
RHOA -> ROCK1/ROCK2
ROCK1/ROCK2 -| PPP1CC group (PPP1CC, PPP1CB, PPP1CA, PPP1R12A) (phosphorylation)
PPP1CC group -| MYL9 (phosphorylation)
PPP3CA group (PPP3CA, PPP3CC, PPP3CB, PPP3R2, PPP3R1) -> NFATC1 group (NFATC1, NFATC2, NFATC3, NFATC4) (dephosphorylation)
NFATC1 group --- MEF2A group (MEF2A, MEF2B, MEF2C, MEF2D); the complex of GATA4 + SRF
NFATC1 group => MYH6/116748856 [MYH6_7]; TRPC6
Calcium cation -> CALM3 group (CALM3, CALML4, CALM1, CALM2, 116762110 [CALM], 116749119 [CALM], 116749952 [CALM])
CALM3 group -> MYLK group (MYLK, MYLK3, MYLK4, MYLK2)
MYLK group -> MYL9 (phosphorylation)
NPPA -> NPR1
NPR1 -> 3',5'-Cyclic GMP
3',5'-Cyclic GMP -> PRKG1/PRKG2; CNGA1/CNGB1; PDE2A
3',5'-Cyclic GMP -| PDE3A/PDE3B
PRKG1/PRKG2 -> SLC8A2/SLC8A3/SLC8A1; ATP1A3 group (ATP1A3, ATP1A1, ATP1A2, ATP1B3, ATP1B2, ATP1B4, FXYD2, 116755861 [ATP1A], 116758266 [ATP1B]); ATP2B1 group (ATP2B1, ATP2B3, ATP2B4, ATP2B2)
PRKG1/PRKG2 -> PRKCE (indirect effect)
PRKG1/PRKG2 -> KCNMA1 group (KCNMA1, KCNU1, KCNMB1, KCNMB2, KCNMB4); RGS2; GTF2I; IRAG1; PLN; CREB1 group (CREB1, ATF2, ATF4, CREB3, CREB3L4, CREB3L1, CREB3L3, CREB3L2, CREB5, ATF6B); BAD; VASP; RAF1; PPP1CC group (phosphorylation)
PRKG1/PRKG2 -| TRPC6; CACNA1C group (CACNA1C, CACNA1D, CACNA1F, CACNA1S); PLCB2 group (phosphorylation)
RGS2 -| GNAQ/GNA11 (indirect effect)
KCNMA1 group -| CACNA1C group
IRAG1 -| ITPR1/ITPR2/ITPR3
PLN --- ATP2A2/ATP2A1/ATP2A3
PRKCE -> KCNJ8
RAF1 -> MAP2K1/MAP2K2 (phosphorylation)
MAP2K1/MAP2K2 -> MAPK1/MAPK3 (phosphorylation)
NPPC -> NPR2
NPR2 -> 3',5'-Cyclic GMP
ADCY1 group (ADCY1, ADCY2, ADCY3, ADCY4, ADCY5, ADCY6, ADCY7, ADCY8, ADCY9) -> 3',5'-Cyclic AMP
Hydrogen peroxide -> PRKCE (indirect effect)
PRKCE -| VDAC1 group (VDAC1, VDAC3, SLC25A4, SLC25A6, SLC25A31, SLC25A5, PPIF, 116741397 [VDAC1], 116746635 [VDAC3], 116746894 [VDAC3], 116761135 [VDAC3])
116758168 [INS] -> INSR
INSR -> IRS1 group (IRS1, IRS2, IRS4, 116740211 [IRS3])
IRS1 group -> PIK3CG/PIK3R5/PIK3R6
PIK3CG/PIK3R5/PIK3R6 -> AKT2/AKT3/AKT1
AKT2/AKT3/AKT1 -> NOS3 (phosphorylation)
NOS3 -> Nitric oxide
Nitric oxide -> GUCY1A1 group (GUCY1A1, GUCY1A2, GUCY1B1, 116742926 [GUCY1B])
GUCY1A1 group -> 3',5'-Cyclic GMP
KNG1 -> BDKRB2
BDKRB2 -> GNAI2/GNAI3/GNAI1
GNAI2/GNAI3/GNAI1 -> PIK3CG/PIK3R5/PIK3R6
Adenosine -> ADORA1
ADORA1 -> GNAI2/GNAI3/GNAI1
OPRD1 -> GNAI2/GNAI3/GNAI1
ADRB1/ADRB2 -> GNAI2/GNAI3/GNAI1
GNAI2/GNAI3/GNAI1 -> NOS3

## Genes
AGTR1 (116753672): type-1 angiotensin II receptor [K04166]
EDNRA (116754588): endothelin-1 receptor isoform X1 [K04197]
EDNRB (116743245): endothelin receptor type B isoform X1 [K04198]
ADRA1A (116755634): alpha-1A adrenergic receptor isoform X1 [K04135]
ADRA1B (116752300): alpha-1B adrenergic receptor [K04136]
ADRA1D (116740849): alpha-1D adrenergic receptor isoform X1 [K04137]
ADRA2A (116741630): LOW QUALITY PROTEIN: alpha-2A adrenergic receptor [K04138]
ADRA2B (116764362): alpha-2B adrenergic receptor [K04139]
ADRA2C (116753844): alpha-2C adrenergic receptor [K04140]
GNAQ (116755414): guanine nucleotide-binding protein G(q) subunit alpha [K04634]
GNA11 (116751212): guanine nucleotide-binding protein subunit alpha-11 [K04635]
GNA12 (116739840): guanine nucleotide-binding protein subunit alpha-12 [K04346]
GNA13 (116745371): guanine nucleotide-binding protein subunit alpha-13 [K04639]
TRPC6 (116757835): short transient receptor potential channel 6 isoform X1 [K04969]
PPP3CA (116753887): serine/threonine-protein phosphatase 2B catalytic subunit alpha isoform isoform X1 [K04348; EC 3.1.3.16]
PPP3CC (116755228): serine/threonine-protein phosphatase 2B catalytic subunit gamma isoform isoform X1 [K04348; EC 3.1.3.16]
PPP3CB (116741444): serine/threonine-protein phosphatase 2B catalytic subunit beta isoform isoform X1 [K04348; EC 3.1.3.16]
PPP3R2 (116755488): LOW QUALITY PROTEIN: calcineurin subunit B type 2 [K06268]
PPP3R1 (116764139): calcineurin subunit B type 1 [K06268]
MEF2A (116748703): myocyte-specific enhancer factor 2A isoform X1 [K09260]
MEF2B (116751387): myocyte-specific enhancer factor 2B isoform X1 [K09261]
MEF2C (116751618): myocyte-specific enhancer factor 2C isoform X1 [K04454]
MEF2D (116751811): myocyte-specific enhancer factor 2D isoform X1 [K09262]
NFATC1 (116765202): nuclear factor of activated T-cells, cytoplasmic 1 isoform X1 [K04446]
NFATC2 (116740306): nuclear factor of activated T-cells, cytoplasmic 2 isoform X1 [K17332]
NFATC3 (116744362): nuclear factor of activated T-cells, cytoplasmic 3 isoform X1 [K17333]
NFATC4 (116749495): nuclear factor of activated T-cells, cytoplasmic 4 isoform X1 [K17334]
SRF (116762361): serum response factor isoform X1 [K04378]
GATA4 (116755609): transcription factor GATA-4 isoform X1 [K09183]
MYH6 (116748855): myosin-6 [K17751]
116748856: myosin-7 [K17751]
NPPA (116760402): natriuretic peptides A [K12334]
NPR1 (116763973): atrial natriuretic peptide receptor 1 isoform X1 [K12323; EC 4.6.1.2]
NPPC (116756862): C-type natriuretic peptide [K12336]
NPR2 (116755736): atrial natriuretic peptide receptor 2 isoform X1 [K12324; EC 4.6.1.2]
PRKG1 (116741389): cGMP-dependent protein kinase 1 isoform X1 [K07376; EC 2.7.11.12]
PRKG2 (116754313): cGMP-dependent protein kinase 2 isoform X1 [K19477; EC 2.7.11.12]
CACNA1C (116760103): LOW QUALITY PROTEIN: voltage-dependent L-type calcium channel subunit alpha-1C [K04850]
CACNA1D (116762723): voltage-dependent L-type calcium channel subunit alpha-1D isoform X1 [K04851]
CACNA1F (116747382): LOW QUALITY PROTEIN: voltage-dependent L-type calcium channel subunit alpha-1F [K04853]
CACNA1S (116739924): voltage-dependent L-type calcium channel subunit alpha-1S [K04857]
KCNMA1 (116741577): LOW QUALITY PROTEIN: calcium-activated potassium channel subunit alpha-1 [K04936]
KCNU1 (116746625): potassium channel subfamily U member 1 [K05274]
KCNMB1 (116752020): calcium-activated potassium channel subunit beta-1 [K04937]
KCNMB2 (116753263): calcium-activated potassium channel subunit beta-2 [K04938]
KCNMB4 (116760350): calcium-activated potassium channel subunit beta-4 [K04941]
SLC8A2 (116744196): sodium/calcium exchanger 2 isoform X1 [K05849]
SLC8A3 (116749836): sodium/calcium exchanger 3 isoform X1 [K05849]
SLC8A1 (116763940): sodium/calcium exchanger 1 isoform X1 [K05849]
ATP1A3 (116744406): sodium/potassium-transporting ATPase subunit alpha-3 isoform X1 [K01539; EC 7.2.2.13]
ATP1A1 (116738896): sodium/potassium-transporting ATPase subunit alpha-1 isoform X1 [K01539; EC 7.2.2.13]
116755861: LOW QUALITY PROTEIN: sodium/potassium-transporting ATPase subunit alpha-4-like [K01539; EC 7.2.2.13]
ATP1A2 (116742064): sodium/potassium-transporting ATPase subunit alpha-2 [K01539; EC 7.2.2.13]
ATP1B3 (116753189): sodium/potassium-transporting ATPase subunit beta-3 isoform X1 [K01540]
ATP1B2 (116746443): sodium/potassium-transporting ATPase subunit beta-2 isoform X1 [K01540]
ATP1B4 (116747669): protein ATP1B4 isoform X1 [K01540]
116758266: LOW QUALITY PROTEIN: sodium/potassium-transporting ATPase subunit beta-3-like [K01540]
FXYD2 (116758154): sodium/potassium-transporting ATPase subunit gamma isoform X1 [K01538]
ATP2B1 (116760098): plasma membrane calcium-transporting ATPase 1 [K05850; EC 7.2.2.10]
ATP2B3 (116747968): plasma membrane calcium-transporting ATPase 3 isoform X1 [K05850; EC 7.2.2.10]
ATP2B4 (116748402): plasma membrane calcium-transporting ATPase 4 isoform X1 [K05850; EC 7.2.2.10]
ATP2B2 (116762646): plasma membrane calcium-transporting ATPase 2 isoform X1 [K05850; EC 7.2.2.10]
RGS2 (116750956): regulator of G-protein signaling 2 [K18154]
GTF2I (116739842): general transcription factor II-I isoform X1 [K03121]
PLCB2 (116749106): 1-phosphatidylinositol 4,5-bisphosphate phosphodiesterase beta-2 isoform X1 [K05858; EC 3.1.4.11]
PLCB1 (116740640): LOW QUALITY PROTEIN: 1-phosphatidylinositol 4,5-bisphosphate phosphodiesterase beta-1 [K05858; EC 3.1.4.11]
PLCB4 (116740954): 1-phosphatidylinositol 4,5-bisphosphate phosphodiesterase beta-4 [K05858; EC 3.1.4.11]
PLCB3 (116758215): 1-phosphatidylinositol 4,5-bisphosphate phosphodiesterase beta-3 [K05858; EC 3.1.4.11]
ITPR1 (116761601): inositol 1,4,5-trisphosphate receptor type 1 isoform X1 [K04958]
ITPR2 (116760890): inositol 1,4,5-trisphosphate receptor type 2 isoform X1 [K04959]
ITPR3 (116761675): inositol 1,4,5-trisphosphate receptor type 3 isoform X1 [K04960]
IRAG1 (116757756): protein MRVI1 isoform X1 [K12337]
PLN (116763505): cardiac phospholamban [K05852]
ATP2A2 (116738913): sarcoplasmic/endoplasmic reticulum calcium ATPase 2 isoform X1 [K05853; EC 7.2.2.10]
ATP2A1 (116740335): sarcoplasmic/endoplasmic reticulum calcium ATPase 1 [K05853; EC 7.2.2.10]
ATP2A3 (116745111): sarcoplasmic/endoplasmic reticulum calcium ATPase 3 isoform X1 [K05853; EC 7.2.2.10]
RHOA (116762804): transforming protein RhoA isoform X1 [K04513]
ROCK1 (116765160): rho-associated protein kinase 1 isoform X1 [K04514; EC 2.7.11.39]
ROCK2 (116764174): rho-associated protein kinase 2 [K17388; EC 2.7.11.39]
PPP1R12A (116760401): LOW QUALITY PROTEIN: protein phosphatase 1 regulatory subunit 12A [K06270]
PPP1CC (116739009): serine/threonine-protein phosphatase PP1-gamma catalytic subunit isoform X1 [K06269; EC 3.1.3.16]
PPP1CB (116764122): LOW QUALITY PROTEIN: serine/threonine-protein phosphatase PP1-beta catalytic subunit [K06269; EC 3.1.3.16]
PPP1CA (116757793): serine/threonine-protein phosphatase PP1-alpha catalytic subunit [K06269; EC 3.1.3.16]
CALM3 (116744236): calmodulin-3 [K02183]
CALML4 (116748386): LOW QUALITY PROTEIN: calmodulin-like protein 4 [K02183]
CALM1 (116748713): calmodulin-1 isoform X1 [K02183]
116762110: calmodulin-1-like [K02183]
116749119: calmodulin-like [K02183]
116749952: calmodulin-like protein 3 [K02183]
CALM2 (116764310): calmodulin-2 [K02183]
MYLK (116752864): myosin light chain kinase, smooth muscle isoform X1 [K00907; EC 2.7.11.18]
MYLK3 (116744277): myosin light chain kinase 3 [K00907; EC 2.7.11.18]
MYLK4 (116761512): myosin light chain kinase family member 4 [K00907; EC 2.7.11.18]
MYLK2 (116740421): LOW QUALITY PROTEIN: myosin light chain kinase 2, skeletal/cardiac muscle [K00907; EC 2.7.11.18]
MYL9 (116740323): myosin regulatory light polypeptide 9 isoform X1 [K12755]
CNGA1 (116754560): cGMP-gated cation channel alpha-1 [K04948]
CNGB1 (116743966): cyclic nucleotide-gated cation channel beta-1 [K04952]
ADCY1 (116759445): adenylate cyclase type 1 [K08041; EC 4.6.1.1]
ADCY2 (116752275): adenylate cyclase type 2 [K08042; EC 4.6.1.1]
ADCY3 (116764233): adenylate cyclase type 3 isoform X1 [K08043; EC 4.6.1.1]
ADCY4 (116749116): adenylate cyclase type 4 isoform X1 [K08044; EC 4.6.1.1]
ADCY5 (116753224): adenylate cyclase type 5 [K08045; EC 4.6.1.1]
ADCY6 (116760787): adenylate cyclase type 6 isoform X1 [K08046; EC 4.6.1.1]
ADCY7 (116744731): adenylate cyclase type 7 [K08047; EC 4.6.1.1]
ADCY8 (116742406): adenylate cyclase type 8 [K08048; EC 4.6.1.1]
ADCY9 (116740403): adenylate cyclase type 9 [K08049; EC 4.6.1.1]
PDE2A (116758120): cGMP-dependent 3',5'-cyclic phosphodiesterase isoform X1 [K18283; EC 3.1.4.17]
PDE3A (116760961): cGMP-inhibited 3',5'-cyclic phosphodiesterase A isoform X1 [K19021; EC 3.1.4.17]
PDE3B (116758554): cGMP-inhibited 3',5'-cyclic phosphodiesterase B isoform X1 [K13296; EC 3.1.4.17]
PDE5A (116754514): cGMP-specific 3',5'-cyclic phosphodiesterase isoform X1 [K13762; EC 3.1.4.35]
GUCY1A1 (116754631): guanylate cyclase soluble subunit alpha-1 [K12318; EC 4.6.1.2]
GUCY1A2 (116758831): guanylate cyclase soluble subunit alpha-2 [K12318; EC 4.6.1.2]
GUCY1B1 (116754691): guanylate cyclase soluble subunit beta-1 isoform X1 [K12319; EC 4.6.1.2]
116742926: LOW QUALITY PROTEIN: guanylate cyclase soluble subunit beta-2-like [K12319; EC 4.6.1.2]
KNG1 (116753679): kininogen-1 isoform X1 [K03898]
BDKRB2 (116746141): B2 bradykinin receptor [K03916]
OPRD1 (116758988): delta-type opioid receptor [K04213]
ADORA1 (116741695): adenosine receptor A1 [K04265]
GNAI2 (116761812): guanine nucleotide-binding protein G(i) subunit alpha-2 isoform X1 [K04630]
GNAI3 (116749946): guanine nucleotide-binding protein G(i) subunit alpha [K04630]
GNAI1 (116759318): guanine nucleotide-binding protein G(i) subunit alpha-1 [K04630]
116758168: insulin [K04526]
INSR (116751331): insulin receptor isoform X1 [K04527; EC 2.7.10.1]
IRS1 (116756739): insulin receptor substrate 1 [K16172]
IRS2 (116743032): insulin receptor substrate 2 [K07187]
116740211: insulin receptor substrate 1-like [K17445]
IRS4 (116748068): insulin receptor substrate 4 isoform X1 [K17446]
PIK3CG (116759199): phosphatidylinositol 4,5-bisphosphate 3-kinase catalytic subunit gamma isoform isoform X1 [K21289; EC 2.7.1.153]
PIK3R5 (116746412): phosphoinositide 3-kinase regulatory subunit 5 isoform X1 [K21290]
PIK3R6 (116745258): phosphoinositide 3-kinase regulatory subunit 6 isoform X1 [K21290]
AKT2 (116743673): RAC-beta serine/threonine-protein kinase [K04456; EC 2.7.11.1]
AKT3 (116759669): RAC-gamma serine/threonine-protein kinase isoform X1 [K04456; EC 2.7.11.1]
AKT1 (116748950): RAC-alpha serine/threonine-protein kinase isoform X1 [K04456; EC 2.7.11.1]
NOS3 (116759107): LOW QUALITY PROTEIN: nitric oxide synthase, endothelial [K13242; EC 1.14.13.39]
ADRB1 (116741698): beta-1 adrenergic receptor [K04141]
ADRB2 (116752214): beta-2 adrenergic receptor isoform X1 [K04142]
PRKCE (116764149): protein kinase C epsilon type isoform X1 [K18050; EC 2.7.11.13]
KCNJ8 (116760014): LOW QUALITY PROTEIN: ATP-sensitive inward rectifier potassium channel 8 [K05001]
116741397: LOW QUALITY PROTEIN: voltage-dependent anion-selective channel protein 1-like [K05862]
VDAC1 (116751471): voltage-dependent anion-selective channel protein 1 isoform X1 [K05862]
116746635: voltage-dependent anion-selective channel protein 3 [K15041]
VDAC3 (116746828): voltage-dependent anion-selective channel protein 3 [K15041]
116746894: LOW QUALITY PROTEIN: voltage-dependent anion-selective channel protein 3-like [K15041]
116761135: LOW QUALITY PROTEIN: voltage-dependent anion-selective channel protein 3-like [K15041]
SLC25A4 (116746841): ADP/ATP translocase 1 [K05863]
SLC25A6 (116746997): ADP/ATP translocase 3 [K05863]
SLC25A31 (116754334): ADP/ATP translocase 4 [K05863]
SLC25A5 (116748137): ADP/ATP translocase 2 [K05863]
PPIF (116741919): peptidyl-prolyl cis-trans isomerase F, mitochondrial [K09565; EC 5.2.1.8]
CREB1 (116756730): cyclic AMP-responsive element-binding protein 1 isoform X1 [K05870]
ATF2 (116756632): cyclic AMP-dependent transcription factor ATF-2 isoform X1 [K04450]
ATF4 (116761029): cyclic AMP-dependent transcription factor ATF-4 isoform X1 [K04374]
CREB3 (116755320): cyclic AMP-responsive element-binding protein 3 [K09048]
CREB3L4 (116740243): cyclic AMP-responsive element-binding protein 3-like protein 4 isoform X1 [K09048]
CREB3L1 (116758621): cyclic AMP-responsive element-binding protein 3-like protein 1 isoform X1 [K09048]
CREB3L3 (116751955): cyclic AMP-responsive element-binding protein 3-like protein 3 isoform X1 [K09048]
CREB3L2 (116759300): cyclic AMP-responsive element-binding protein 3-like protein 2 [K09048]
CREB5 (116759616): cyclic AMP-responsive element-binding protein 5 isoform X1 [K09047]
ATF6B (116762930): LOW QUALITY PROTEIN: cyclic AMP-dependent transcription factor ATF-6 beta [K09049]
BAD (116758242): bcl2-associated agonist of cell death [K02158]
VASP (116743554): vasodilator-stimulated phosphoprotein isoform X1 [K06274]
RAF1 (116761625): RAF proto-oncogene serine/threonine-protein kinase isoform X1 [K04366; EC 2.7.11.1]
MAP2K1 (116747589): LOW QUALITY PROTEIN: dual specificity mitogen-activated protein kinase kinase 1 [K04368; EC 2.7.12.2]
MAP2K2 (116751189): dual specificity mitogen-activated protein kinase kinase 2 [K04369; EC 2.7.12.2]
MAPK1 (116738910): mitogen-activated protein kinase 1 [K04371; EC 2.7.11.24]
MAPK3 (116740620): mitogen-activated protein kinase 3 isoform X1 [K04371; EC 2.7.11.24]

## Compounds on the reference map, across all species
AMP; Hydrogen peroxide; Calcium cation; GMP; Adenosine; Potassium cation; Nitric oxide; 3',5'-Cyclic AMP; 3',5'-Cyclic GMP; D-myo-Inositol 1,4,5-trisphosphate

## Related pathways
MAPK signaling pathway; Calcium signaling pathway; PI3K-Akt signaling pathway; Apoptosis; Vascular smooth muscle contraction; Phototransduction
